L-proline degradation into L-glutamate in Amycolatopsis thermoflava

Class: Amino-acid degradation. Proteins placed by automatic annotation (unreviewed entries).

Sub-pathway: L-glutamate from L-proline
Step 1 of 2: proline dehydrogenase (EC 1.5.5.2). Genes: EDD35_0313 (A0A3N2GP94), EDD35_2962 (A0A3N2GVF5)
  L-proline + a quinone = (S)-1-pyrroline-5-carboxylate + a quinol + H(+) [RHEA:23784]
Step 2 of 2: L-glutamate gamma-semialdehyde dehydrogenase (EC 1.2.1.88). Genes: EDD35_0312 (A0A3N2GN38), EDD35_4581 (A0A3N2GZV4)
  L-glutamate 5-semialdehyde + NAD(+) + H2O = L-glutamate + NADH + 2 H(+) [RHEA:30235]
